Phytohormone action > jasmonic acid > perception and signal transduction
Solanum tuberosum, MapMan bin assignment (Mercator4 v7, UniTato)

Identifier: 10.7.2
Parent bin: Phytohormone action > jasmonic acid
Child terms with annotated genes: Phytohormone action > jasmonic acid > perception and signal transduction > receptor activities (8); Phytohormone action > jasmonic acid > perception and signal transduction > jasmonate-mediated regulatory activity (7)

Phytohormone action > jasmonic acid > perception and signal transduction > receptor activities (8):
Soltu.DM.01G035180, Soltu.DM.05G020200, Soltu.DM.05G022640, Soltu.DM.06G034400, Soltu.DM.07G012950, Soltu.DM.08G004140, Soltu.DM.08G022770, Soltu.DM.12G026270

Phytohormone action > jasmonic acid > perception and signal transduction > jasmonate-mediated regulatory activity (7):
Soltu.DM.06G030530, Soltu.DM.08G003300, Soltu.DM.08G020240, Soltu.DM.09G003620, Soltu.DM.09G005830, Soltu.DM.10G021050, Soltu.DM.11G022970
